Organism: Mucilaginibacter ginsenosidivorans. Proteins placed by automatic annotation (unreviewed entries).

Sub-pathway: GDP-L-fucose from GDP-alpha-D-mannose
Step 2 of 2: GDP-L-fucose synthase (EC 1.1.1.271). Genes: fcl (FRZ54_21840, A0A5B8V1H5)
  GDP-beta-L-fucose + NADP(+) = GDP-4-dehydro-alpha-D-rhamnose + NADPH + H(+) [RHEA:18885]

Pathway: GDP-L-fucose biosynthesis via de novo pathway (nucleotide-sugar biosynthesis) in Mucilaginibacter ginsenosidivorans.
